Lipoate biosynthesis in Providencia stuartii MRSN 2154

Genome GCF_000259175.1 (Gammaproteobacteria); 2 of 3 orthologous groups present.

- LipA, Lipoate synthase (COG0320; EC 2.8.1.8): S70_RS15005 (WP_004917612.1, 321 aa)
  [[Fe-S] cluster scaffold protein carrying a second [4Fe-4S](2+) cluster] + N(6)-octanoyl-L-lysyl-[protein] + 2 oxidized [2Fe-2S]-[ferredoxin] + 2 S-adenosyl-L-methionine + 4 H(+) = [[Fe-S] cluster scaffold protein] + N(6)-[(R)-dihydrolipoyl]-L-lysyl-[protein] + 4 Fe(3+) + 2 hydrogen sulfide + 2 5'-deoxyadenosine + 2 L-methionine + 2 reduced [2Fe-2S]-[ferredoxin]
- LipB, Lipoate-protein ligase B (COG0321; EC 2.3.1.181): S70_RS15010 (WP_014657709.1, 214 aa)
  octanoyl-[ACP] + L-lysyl-[protein] = N(6)-octanoyl-L-lysyl-[protein] + holo-[ACP] + H(+)
Not found in this genome: LplA (COG0095)
